# Lipid metabolism > phytosterol biosynthesis > phytosterol C4-demethylation complex > 3-beta hydroxysteroid dehydrogenase component CSD

Organism: Aquilegia oxysepala
Source: MapMan bin assignment (PLAZA 5.0)

Genes assigned to this bin (2):
- Aqoxy5G00695
- Aqoxy2G04158

Identifier: 5.5.2.3
Parent bin: Lipid metabolism > phytosterol biosynthesis > phytosterol C4-demethylation complex
